# Dioxin degradation - Thauera sp. GDN1
KEGG pathway thag00621
Organism: Thauera sp. GDN1 (Prokaryotes > Bacteria > Betaproteobacteria > Thauera)
Projected from a reference pathway through KEGG orthologs, so not all of it need apply to this organism.
Only part of this genome's gene assignments is listed here.
Class: Metabolism > Xenobiotics biodegradation and metabolism

[Reactions]
* 2-Hydroxy-2,4-pentadienoate => 4-Hydroxy-2-oxopentanoate. 2-Hydroxy-2,4-pentadienoate + H2O <=> 4-Hydroxy-2-oxopentanoate (R02601, EC 4.2.1.80). Catalysed by 2-oxopent-4-enoate/cis-2-oxohex-4-enoate hydratase: tesE_1 (CKCBHOJB_02379), tesE_2 (CKCBHOJB_03304).
* 4-Hydroxy-2-oxopentanoate => Pyruvate + Acetaldehyde. Acetaldehyde + Pyruvate <=> 4-Hydroxy-2-oxopentanoate (R00750, EC 4.1.3.39). Catalysed by 4-hydroxy-2-oxovalerate/4-hydroxy-2-oxohexanoate aldolase: bphI_1 (CKCBHOJB_01548), bphI_2 (CKCBHOJB_02381).
* Acetaldehyde => Acetyl-CoA. Acetaldehyde + CoA + NAD+ <=> Acetyl-CoA + NADH + H+ (R00228, EC 1.2.1.10). Catalysed by acetaldehyde/propanal dehydrogenase: bphJ_1 (CKCBHOJB_01547), bphJ_2 (CKCBHOJB_02380).
* 2-Hydroxymuconate <=> gamma-Oxalocrotonate (R03966, EC 5.3.2.6). Catalysed by 4-oxalocrotonate tautomerase: dmpI (CKCBHOJB_01549), xylH (CKCBHOJB_02788).
* gamma-Oxalocrotonate => 2-Hydroxy-2,4-pentadienoate. gamma-Oxalocrotonate <=> 2-Hydroxy-2,4-pentadienoate + CO2 (R02602, EC 4.1.1.77). Catalysed by 2-oxo-3-hexenedioate decarboxylase: hpcG (CKCBHOJB_03305).
